Organism: Lactuca sativa
Source: MapMan bin assignment (PLAZA 5.0)

Genes assigned to this bin (1):
- Lsat_1_v5_gn_8_117641

MapMan bin: External stimuli response > symbiont > symbiosis signalling pathway > CCaMK-IPD3 kinase complex > component CCaMK
Identifier: 26.10.1.5.1
Parent bin: External stimuli response > symbiont > symbiosis signalling pathway > CCaMK-IPD3 kinase complex
